# Galactose metabolism - Rossellomorea aquimaris
KEGG pathway raz00052
Organism: Rossellomorea aquimaris (Prokaryotes > Bacteria > Bacilli > Rossellomorea)
Projected from a reference pathway through KEGG orthologs, so not all of it need apply to this organism.
Class: Metabolism > Carbohydrate metabolism

Reactions:
- UDP-alpha-D-galactose <=> UDP-glucose. UDP-glucose <=> UDP-alpha-D-galactose (R00291, EC 5.1.3.2). Catalysed by UDP-glucose 4-epimerase: U9J35_03705.
- D-Tagatose 6-phosphate <=> D-Tagatose 1,6-bisphosphate. D-Tagatose 6-phosphate + ATP <=> D-Tagatose 1,6-bisphosphate + ADP (R03236, EC 2.7.1.11, 2.7.1.144). Catalysed by 6-phosphofructokinase 1: pfkA (U9J35_16715); tagatose 6-phosphate kinase: pfkB (U9J35_20720).
- D-Tagatose 1,6-bisphosphate <=> Glycerone phosphate + D-Glyceraldehyde 3-phosphate (R01069, EC 4.1.2.40). Catalysed by tagatose 1,6-diphosphate aldolase GatY/KbaY: gatY (U9J35_20725).
- D-Tagatose 6-phosphate <=> D-Tagatose 1,6-bisphosphate. CTP + D-Tagatose 6-phosphate <=> CDP + D-Tagatose 1,6-bisphosphate (R03237, EC 2.7.1.11). Catalysed by 6-phosphofructokinase 1: pfkA.
- D-Tagatose 6-phosphate <=> D-Tagatose 1,6-bisphosphate. UTP + D-Tagatose 6-phosphate <=> UDP + D-Tagatose 1,6-bisphosphate (R03238, EC 2.7.1.11). Catalysed by 6-phosphofructokinase 1: pfkA.
- D-Tagatose 6-phosphate <=> D-Tagatose 1,6-bisphosphate. ITP + D-Tagatose 6-phosphate <=> IDP + D-Tagatose 1,6-bisphosphate (R03239, EC 2.7.1.11). Catalysed by 6-phosphofructokinase 1: pfkA.
- alpha-D-Glucose <=> alpha-D-Glucose 6-phosphate. ATP + alpha-D-Glucose <=> ADP + alpha-D-Glucose 6-phosphate (R01786, EC 2.7.1.2). Catalysed by glucokinase: U9J35_15210, U9J35_20715, U9J35_20785, U9J35_20810.
- Sucrose => D-Glucose + D-Fructose. Sucrose + H2O <=> D-Fructose + D-Glucose (R00801, EC 3.2.1.10, 3.2.1.20, 3.2.1.26). Catalysed by oligo-1,6-glucosidase: U9J35_07190; alpha-glucosidase: U9J35_15555; beta-fructofuranosidase: U9J35_18560.
- Raffinose => Melibiose. Raffinose + H2O <=> Melibiose + D-Fructose (R02410, EC 3.2.1.26). Catalysed by beta-fructofuranosidase: U9J35_18560.
- Stachyose => D-Gal alpha 1->6D-Gal alpha 1->6D-Glucose. Stachyose + H2O <=> D-Gal alpha 1->6D-Gal alpha 1->6D-Glucose + D-Fructose (R03635, EC 3.2.1.26). Catalysed by beta-fructofuranosidase: U9J35_18560.
- D-Glucose 1-phosphate <=> UDP-glucose. UTP + D-Glucose 1-phosphate <=> Diphosphate + UDP-glucose (R00289, EC 2.7.7.9). Catalysed by UTP--glucose-1-phosphate uridylyltransferase: galU (U9J35_20450), galU (U9J35_21135).
- D-Glucose 1-phosphate <=> alpha-D-Glucose 6-phosphate (R00959, EC 5.4.2.2). Catalysed by phosphoglucomutase: U9J35_07200.
- D-Galactosamine 6-phosphate => D-Tagatose 6-phosphate. D-Galactosamine 6-phosphate + H2O <=> D-Tagatose 6-phosphate + Ammonia (R08365, EC 3.5.99.-). Catalysed by D-galactosamine 6-phosphate deaminase/isomerase: U9J35_20730.
